Chorismate biosynthesis in Cohnella lupini

Class: Metabolic intermediate biosynthesis. Proteins placed by automatic annotation (unreviewed entries).

Sub-pathway: chorismate from D-erythrose 4-phosphate and phosphoenolpyruvate
Step 2 of 7: 3-dehydroquinate synthase (EC 4.2.3.4). Genes: aroB (DFP95_106230, A0A3D9IFV6)
  7-phospho-2-dehydro-3-deoxy-D-arabino-heptonate = 3-dehydroquinate + phosphate [RHEA:21968]
Step 3 of 7: 3-dehydroquinate dehydratase (EC 4.2.1.10). Genes: aroQ (DFP95_10598, A0A3D9IIU5)
  3-dehydroquinate = 3-dehydroshikimate + H2O [RHEA:21096]
Step 4 of 7: shikimate dehydrogenase (NADP(+)) (EC 1.1.1.25). Genes: aroE (DFP95_101157, A0A3D9IW03)
  shikimate + NADP(+) = 3-dehydroshikimate + NADPH + H(+) [RHEA:17737]
Step 5 of 7: shikimate kinase (EC 2.7.1.71). Genes: aroK (DFP95_101359, A0A3D9IVJ5)
  shikimate + ATP = 3-phosphoshikimate + ADP + H(+) [RHEA:13121]
Step 6 of 7: 3-phosphoshikimate 1-carboxyvinyltransferase (EC 2.5.1.19). Genes: aroA (DFP95_10843, A0A3D9IAF6), aroA (DFP95_101363, A0A3D9IW99)
  3-phosphoshikimate + phosphoenolpyruvate = 5-O-(1-carboxyvinyl)-3-phosphoshikimate + phosphate [RHEA:21256]
Step 7 of 7: chorismate synthase (EC 4.2.3.5). Genes: aroC (DFP95_106231, A0A3D9IFF7)
  5-O-(1-carboxyvinyl)-3-phosphoshikimate = chorismate + phosphate [RHEA:21020]
